MapMan bin: Cytoskeleton organisation > actin and tubulin folding > post-CCT Tubulin folding pathway > TFC tubulin folding cofactors > cofactor (TFC-D)
Species: Brachypodium distachyon
Database: MapMan bin assignment (PLAZA 5.0)
Identifier: 20.3.3.1.4
Parent bin: Cytoskeleton organisation > actin and tubulin folding > post-CCT Tubulin folding pathway > TFC tubulin folding cofactors

Genes assigned to this bin (1):
- LOC100838006 (tubulin-folding cofactor D)
